Organism: Aequorivita soesokkakensis. Proteins placed by automatic annotation (unreviewed entries).

Member: 3,8-divinyl protochlorophyllide a 8-vinyl-reductase (NADPH) (EC 1.3.1.75). Genes: A7A78_00310 (A0A1A9LJG1)
  protochlorophyllide a + NADP(+) = 3,8-divinyl protochlorophyllide a + NADPH + H(+) [RHEA:48884]

Pathway: chlorophyll biosynthesis (porphyrin-containing compound metabolism) in Aequorivita soesokkakensis.
